Peptidoglycan recycling in Pseudoduganella lurida

Class: Cell wall biogenesis. Proteins placed by automatic annotation (unreviewed entries).

Member: anhydro-N-acetylmuramic acid kinase (EC 2.7.1.170). Genes: anmK (IP91_03616, A0A562R500)
  1,6-anhydro-N-acetyl-beta-muramate + ATP + H2O = N-acetyl-D-muramate 6-phosphate + ADP + H(+) [RHEA:24952]
Member: N-acetylmuramic acid 6-phosphate etherase (EC 4.2.1.126). Genes: murQ (IP91_04438, A0A562R072)
  N-acetyl-D-muramate 6-phosphate + H2O = N-acetyl-D-glucosamine 6-phosphate + (R)-lactate [RHEA:26410]
Member: UDP-N-acetylmuramate L-alanyl-gamma-D-glutamyl-meso-2,6-diaminoheptanedioate ligase (EC 6.3.2.45). Genes: mpl (IP91_02959, A0A562R5R5)
  UDP-N-acetyl-alpha-D-muramate + L-alanyl-gamma-D-glutamyl-meso-2,6-diaminopimelate + ATP = UDP-N-acetyl-alpha-D-muramoyl-L-alanyl-gamma-D-glutamyl-meso-2,6-diaminopimelate + ADP + phosphate + H(+) [RHEA:29563]
